EMBL GEMs Terrimicrobium sacchariphilum NM 5, a genome-scale metabolic model of Terrimicrobium sacchariphilum NM 5: subsystems with one or two reactions
The model file names no subsystems; reactions are grouped by the subsystem or pathway that their identifiers have in BiGG, VMH, KEGG or MetaCyc, so a group may be only a fragment of its pathway.

Alternate Carbon, Butanediol Metabolism
1. Acetoin dehydrogenase
   Coenzyme A + Nicotinamide adenine dinucleotide + R Acetoin => Acetaldehyde + Acetyl-CoA + H+ + Nicotinamide adenine dinucleotide - reduced  (cytosol)
   Genes: WP_075077568.1 and WP_075077822.1 and WP_075079296.1 and WP_075081017.1

Pyruvate Met
1. Acylphosphatase (2), EC 3.6.1.7
   Acetyl phosphate + H2O => Acetate + H+ + Phosphate  (cytosol)
   Genes: WP_075077664.1

Nucleotide Metabolism
1. Adenylate kinase (Inorganic triphosphate), EC 2.7.4.3
   AMP + Inorganic triphosphate <=> ADP + Diphosphate  (cytosol)
   Genes: WP_075079569.1 or WP_075080446.1
2. CTP synthase  NH3, EC 6.3.4.2
   ATP + Ammonium + UTP => ADP + CTP + 2 H+ + Phosphate  (cytosol)
   Genes: WP_075079277.1

Nucleotides
1. Adenylate kinase (d form)
   DAMP + DATP <=> 2 DADP  (cytosol)
   Genes: WP_075080446.1

Thiamine metabolism
1. 4 amino 5 hydroxymethyl 2 methylpyrimidine synthetase
   5-amino-1-(5-phospho-D-ribosyl)imidazole + 2 H+ => 4-Amino-5-hydroxymethyl-2-methylpyrimidine + Glycolaldehyde + Phosphate  (cytosol)

Coenzymes and prosthetic groups
1. 4 amino 5 hydroxymethyl 2 methylpyrimidine synthetase
   5-amino-1-(5-phospho-D-ribosyl)imidazole + H2O => 4-Amino-5-hydroxymethyl-2-methylpyrimidine + Glycolaldehyde + 0.5 O2 + Phosphate  (cytosol)

Purine metabolism
1. AICART2, EC 6.3.4.23
   5-Amino-1-(5-Phospho-D-ribosyl)imidazole-4-carboxamide + ATP + Formate => ADP + 5-Formamido-1-(5-phospho-D-ribosyl)imidazole-4-carboxamide + Phosphate  (cytosol)
2. Nucleoside diphosphate kinase  ATPIDP, EC 2.7.4.6
   ATP + IDP => ADP + ITP  (cytosol)
   Genes: WP_075080838.1 or WP_075081195.1

Purine metabolism (De novo)
1. Phosphoribosylaminoimidazole carboxylase  ATP dependent
   5-amino-1-(5-phospho-D-ribosyl)imidazole + ATP + CO2 + H2O => 5-amino-1-(5-phospho-D-ribosyl)imidazole-4-carboxylate + ADP + 2 H+ + Phosphate  (cytosol)
   Genes: WP_075079479.1 and WP_075080974.1

TCA cycle
1. Pyruvate dehydrogenase (dihydrolipoamide dehydrogenase) reversible, EC 1.8.1.4
   Nicotinamide adenine dinucleotide + Dihydrolipoamide => H+ + Nicotinamide adenine dinucleotide - reduced + Lipoamide  (cytosol)
   Genes: WP_075077515.1 or WP_075079296.1
2. Oxoglutarate dehydrogenase (lipoamide), EC 1.2.4.2
   2-Oxoglutarate + H+ + Lipoamide <=> CO2 + S Succinyldihydrolipoamide  (cytosol)
   Genes: WP_075078581.1

Glycerolipid metabolism
1. Alcohol dehydrogenase  glycerol  NADP, EC 1.1.1.72
   D-Glyceraldehyde + H+ + Nicotinamide adenine dinucleotide phosphate - reduced => Glycerol + Nicotinamide adenine dinucleotide phosphate  (cytosol)
   Genes: WP_075079544.1

Redox Metabolism
1. Peroxidase (multiple substrates), EC 1.11.1.7
   Hydrogen peroxide + Methanol => Formaldehyde + 2 H2O  (cytosol)
   Genes: WP_075079722.1
2. Aldehyde dehydrogenase  formaldehyde  NAD, EC 1.2.1.46
   Formaldehyde + H2O + Nicotinamide adenine dinucleotide => Formate + 2 H+ + Nicotinamide adenine dinucleotide - reduced  (cytosol)
   Genes: WP_075079169.1

Ubiquinone Biosynthesis
1. S-adenosylmethione:2-demthylmenaquinone methyltransferase (menaquinone 8)
   2-Demethylmenaquinone 8 + S-Adenosyl-L-methionine + H+ => S-Adenosyl-L-homocysteine + Menaquinol 8  (cytosol)
   Genes: WP_075081322.1

Glycine, serine and threonine metabolism
1. Betaine-aldehyde dehydrogenase, EC 1.2.1.8
   Betaine aldehyde + H2O + Nicotinamide adenine dinucleotide => Glycine betaine + 2 H+ + Nicotinamide adenine dinucleotide - reduced  (cytosol)
   Genes: WP_075077920.1

Alternate Carbon and Nitrogen source, Amines and Polyamines Metabolism
1. Betaine-aldehyde dehydrogenase, EC 1.2.1.8
   Betaine aldehyde + H2O + Nicotinamide adenine dinucleotide phosphate => Glycine betaine + 2 H+ + Nicotinamide adenine dinucleotide phosphate - reduced  (cytosol)
   Genes: WP_075077920.1
2. CHOLINE-SULFATASE-RXN, EC 3.1.6.6
   H2O + Choline sulfate => Choline + H+ + Sulfate  (cytosol)
   Genes: WP_075079375.1

Starch and sucrose metabolism
1. Beta-glucosidase, EC 3.2.1.74
   H2O + Cellobiose => 2 D-Glucose  (cytosol)
   Genes: WP_075081066.1
2. Alpha glucosidase, EC 3.2.1.20
   H2O + Maltose => 2 D-Glucose  (cytosol)
   Genes: WP_084400384.1 or WP_084400482.1

Cellulose Metabolism
1. Cellobiose phosphorylase, EC 2.4.1.20
   Phosphate + Cellobiose <=> D-Glucose 1-phosphate + D-Glucose  (cytosol)
   Genes: WP_075081223.1
2. Endoglucanase (beta-1,4 glc) (extracellular)
   124 H2O + Celluose (n=500 repeating units, beta-1,4 glc) => 125 Cellulose (n=4 repeating units)  (extracellular space)
   Genes: WP_075080215.1

Other Amino Acid Metabolism
1. Choline dehydrogenase, EC 1.1.1.1
   Choline + Nicotinamide adenine dinucleotide => Betaine aldehyde + H+ + Nicotinamide adenine dinucleotide - reduced  (cytosol)

Pyrimidine metabolism
1. DCTP deaminase, EC 3.5.4.13
   CTP + H+ + H2O => Ammonium + UTP  (cytosol)
   Genes: WP_075079872.1
2. Pyruvate kinase(5), EC 2.7.1.40
   H+ + IDP + Phosphoenolpyruvate => ITP + Pyruvate  (cytosol)
   Genes: WP_075078878.1

UTP/CTP de novo Synthesis
1. DHORD3, EC 1.3.3.1
   (S)-Dihydroorotate + Menaquinone 6 <=> Orotate + Menaquinol 6  (cytosol)
   Genes: WP_075080918.1

Riboflavin metabolism
1. GTP cyclohydrolase II
   GTP + 3 H2O => Formate + 2 H+ + Diphosphate + 2 5 Diamino 6 hydroxy 4 5 phosphoribosylamino pyrimidine  (cytosol)
   Genes: WP_075077949.1
2. Diaminohydroxyphosphoribosylaminopyrimidine deaminase
   H+ + H2O + 2 5 Diamino 6 hydroxy 4 5 phosphoribosylamino pyrimidine => 5-Amino-6-(5'-phosphoribosylamino)uracil + Ammonium  (cytosol)

Polyprenyl Metabolism
1. Decaprenyl synthase, EC 2.5.1.91
   Farnesyl diphosphate + 7 Isopentenyl diphosphate => 7 Diphosphate + All trans Decaprenyl diphosphate  (cytosol)
   Genes: WP_075080726.1
2. Undecaprenyl-diphosphate synthase
   Isopentenyl diphosphate + All trans Decaprenyl diphosphate => Diphosphate + Undecaprenyl diphosphate  (cytosol)
   Genes: WP_075080726.1

Pyrimidine catabolism
1. Dihydrouracil dehydrogenase (NADP), EC 1.3.1.2
   5,6-dihydrouracil + Nicotinamide adenine dinucleotide phosphate <=> H+ + Nicotinamide adenine dinucleotide phosphate - reduced + Uracil  (cytosol)
   Genes: WP_075079347.1

Fatty Acid Degradation
1. Fatty acid  CoA ligase  tetradecanoate
   ATP + Coenzyme A + Tetradecanoate (n-C14:0) => AMP + Diphosphate + Tetradecanoyl-CoA (n-C14:0CoA)  (cytosol)
   Genes: WP_075079468.1

Energy Metabolism
1. Quinon:iron(III) oxidoreductase
   2 Fe3+ [extracellular space] + Ubiquinol [cytosol] => 2 Fe2+ [extracellular space] + 2 H+ [extracellular space] + Ubiquinone [cytosol]
2. NADH dehydrogenase
   3 H+ [cytosol] + Nicotinamide adenine dinucleotide - reduced [cytosol] + Ubiquinone [cytosol] => Nicotinamide adenine dinucleotide [cytosol] + 2 H+ [extracellular space] + Ubiquinol [cytosol]
   Genes: WP_075078694.1 or WP_075080676.1 or WP_084400368.1

Putative Transporters
1. D-galactarte transport via proton symport, reversible
   D-Galactarate [extracellular space] + H+ [extracellular space] <=> D-Galactarate [cytosol] + H+ [cytosol]
2. 4-aminobutyrate/glutamate antiport
   4-Aminobutanoate [cytosol] + L-Glutamate [extracellular space] <=> L-Glutamate [cytosol] + 4-Aminobutanoate [extracellular space]

Glyoxylate and dicarboxylate metabolism
1. Glycolate oxidase, EC 1.1.3.15
   Glycolate + O2 => Glyoxylate + Hydrogen peroxide  (cytosol)
   Genes: WP_075078718.1

Calvin cycle/Pentose phosphate pathway
1. Glyoxalase I; Ni-dependent, EC 4.4.1.5
   (R)-S-Lactoylglutathione <=> Reduced glutathione + Methylglyoxal  (cytosol)
   Genes: WP_075080374.1

Glutathione metabolism
1. Glutathione peridoxase, EC 1.11.1.9
   2 Reduced glutathione + Hydrogen peroxide => Oxidized glutathione + 2 H2O  (cytosol)
   Genes: WP_084400626.1
2. Glutathione hydralase (periplasmic), EC 3.4.19, 3.4.19.13
   Reduced glutathione + H2O => Cys-Gly + L-Glutamate  (cytosol)
   Genes: WP_075077726.1

Nitrite metabolism
1. Hydroxylamine reductase, EC 1.7.99.1
   2 H+ + Nicotinamide adenine dinucleotide - reduced + Hydroxylamine => H2O + Nicotinamide adenine dinucleotide + Ammonium  (cytosol)
   Genes: WP_075080064.1
2. NTRARz
   Nitrate + Reduced thioredoxin => H2O + Nitrite + Oxidized thioredoxin  (cytosol)
   Genes: WP_075080505.1

Lipids
1. B-ketoacyl synthetase (n-C14:0), EC 2.3.1.41
   Acetyl-CoA + 17 H+ + 6 Malonyl-CoA + 12 Nicotinamide adenine dinucleotide phosphate - reduced => 6 CO2 + 7 Coenzyme A + 5 H2O + 12 Nicotinamide adenine dinucleotide phosphate + Tetradecanoate (n-C14:0)  (cytosol)
   Genes: WP_075079604.1 and WP_075080336.1

Fatty acid elongation
1. B-ketoacyl synthetase (palmitate, n-C16:0), EC 2.3.1.85
   Acetyl-CoA + 20 H+ + 7 Malonyl-CoA + 14 Nicotinamide adenine dinucleotide phosphate - reduced => 7 CO2 + 8 Coenzyme A + 6 H2O + Hexadecanoate (n-C16:0) + 14 Nicotinamide adenine dinucleotide phosphate  (cytosol)
   Genes: WP_075079604.1 and WP_075080336.1

Channel-type facilitator
1. Potassium transport out via proton antiport
   Potassium [cytosol] + H+ [extracellular space] => H+ [cytosol] + Potassium [extracellular space]
   Genes: WP_075079338.1 or WP_075079339.1 or WP_075079340.1 or WP_075079341.1 or WP_084400390.1

Respiratory chain
1. LDH D1
   D-Lactate + Menaquinone 6 => Pyruvate + Menaquinol 6  (cytosol)
   Genes: WP_075077760.1

Laminarine Metabolism
1. Laminaribiase
   H2O + Laminaribiose => 2 D-Glucose  (cytosol)
   Genes: WP_075081066.1
2. Laminarinase (extracellular)
   14 H2O + Laminarin (n=30 repeat units, beta -1,3 glc) => 15 Laminaribiose  (extracellular space)
   Genes: WP_075079780.1

Inositol phosphate metabolism
1. Myo Inositol 1 phosphate synthase, EC 5.5.1.4
   D-Glucose 6-phosphate => 1D-myo-Inositol 1-phosphate  (cytosol)

Biomass and maintenance functions
1. Nucleoside-triphosphatase (ATP), EC 3.6.4.9
   ATP + H2O => ADP + H+ + Phosphate  (cytosol)
   Genes: WP_075079469.1 or WP_075081341.1
2. ATP maintenance requirement, EC 3.6.1.15, 3.6.1.3, 3.6.1.5
   ATP + H2O => ADP + H+ + Phosphate  (cytosol)
   Genes: none (spontaneous)

Nitrate Reduction Pathway
1. Nitrite Reductase (hydroxylamine forming)
   5 H+ + Nitrite + 2 Ferredoxin (reduced form 4:2) => H2O + 2 Ferredoxin (oxidized form 4:2) + Hydroxylamine  (cytosol)

Gluconeogenesis
1. Pyruvate dehydrogenase (lipoamide), EC 1.2.4.1
   H+ + Pyruvate + Lipoamide => CO2 + S-Acetyldihydrolipoamide  (cytosol)
   Genes: WP_075077515.1 or WP_075077568.1
2. Pyruvate dehydrogenase (dihydrolipoamide) reversible, EC 2.3.1.12
   Coenzyme A + S-Acetyldihydrolipoamide <=> Acetyl-CoA + Dihydrolipoamide  (cytosol)

Propanoate metabolism
1. Propionyl-CoA carboxylase, EC 6.4.1.3
   ATP + Bicarbonate + Propanoyl-CoA => ADP + H+ + (S)-Methylmalonyl-CoA + Phosphate  (cytosol)

Respiration
1. Polyphosphate kinase
   ATP + Diphosphate => ADP + Inorganic triphosphate  (cytosol)
   Genes: WP_075077517.1 or WP_075078700.1
2. Polyphosphate kinase
   ATP + Phosphate => ADP + Diphosphate  (cytosol)
   Genes: WP_075078700.1

Nucleotides and nucleic acids
1. Phosphoribosylformylglycinamidine synthase, EC 6.3.5.3
   ATP + N2-Formyl-N1-(5-phospho-D-ribosyl)glycinamide + L-Glutamine + H2O => ADP + 2-(Formamido)-N1-(5-phospho-D-ribosyl)acetamidine + L-Glutamate + 2 H+ + Phosphate  (cytosol)
   Genes: WP_075079932.1 and WP_075079933.1 and WP_075079934.1

Raffinose Metabolism
1. Raffinose hydrolyzing enzyme, EC 3.2.1.26
   H2O + Raffinose => D-Fructose + Melibiose  (cytosol)
   Genes: WP_075079345.1

Alternate Carbon source
1. Raffinose hydrolase, EC 3.2.1.26
   H2O + Raffinose => D-Fructose + Melibiose  (periplasm)
   Genes: WP_075079345.1

Secondary transporters
1. D sorbitol transport in via proton symport
   H+ [extracellular space] + D-Sorbitol [extracellular space] => H+ [cytosol] + D-Sorbitol [cytosol]
   Genes: WP_084400590.1

Glycogen and sucrose metabolism
1. Sucrose phosphate synthase, EC 2.4.1.14
   D-Fructose 6-phosphate + UDPglucose => H+ + Sucrose 6-phosphate + UDP  (cytosol)
   Genes: WP_075077878.1

Phosphate and sulfur
1. Sulfite reductase  NADPH2, EC 1.8.1.2
   4 H+ + 3 Nicotinamide adenine dinucleotide phosphate - reduced + Sulfite => 3 H2O + Hydrogen sulfide + 3 Nicotinamide adenine dinucleotide phosphate  (cytosol)
   Genes: WP_075078795.1 or WP_075078796.1

Lipopolysaccharide biosynthesis
1. DTDP-4-dehydrorhamnose reductase, EC 1.1.1.133
   DTDP-L-rhamnose + Nicotinamide adenine dinucleotide phosphate <=> DTDP-4-dehydro-6-deoxy-L-mannose + H+ + Nicotinamide adenine dinucleotide phosphate - reduced  (cytosol)
   Genes: WP_075080213.1

Cofactor and Prosthetic Group Metabolism
1. Hydrogen peroxide reductase (thioredoxin), EC 1.11.1.16
   Hydrogen peroxide + Reduced thioredoxin => 2 H2O + Oxidized thioredoxin  (cytosol)
   Genes: WP_075078633.1 and WP_075081094.1

ATP-driven transport
1. L-threonine transport via ABC system
   ATP [cytosol] + H2O [cytosol] + L-Threonine [extracellular space] => ADP [cytosol] + H+ [cytosol] + Phosphate [cytosol] + L-Threonine [cytosol]
   Genes: WP_075080104.1 and WP_075080105.1 and WP_075080106.1 and WP_075080107.1 and WP_084400078.1

Nucleotide interconversion
1. TMDSf, EC 2.1.1.45
   DUMP + Reduced FMN + 5,10-Methylenetetrahydrofolate => DTMP + FMN + 5,6,7,8-Tetrahydrofolate  (cytosol)

Tryptophan metabolism
1. Tryptophan transaminase, EC 2.6.1.27
   2-Oxoglutarate + L-Tryptophan <=> L-Glutamate + Indolepyruvate  (cytosol)
   Genes: WP_075079366.1 or WP_075079821.1

UREA CYCLE
1. Urease, EC 3.5.1.5
   2 H+ + H2O + Urea => CO2 + 2 Ammonium  (cytosol)
   Genes: WP_075077694.1 and WP_075077695.1 and WP_075077696.1